Molybdopterin biosynthesis in Amniculibacterium G2-70

Genome GCF_014353055.1 (Bacteroidota); 1 of 12 orthologous groups present.

- ThiF, Molybdopterin biosynthesis adenylyltransferase (COG0476; EC 2.7.7.80): H9Q20_RS11975 (WP_187477881.1, 249 aa)
  [molybdopterin-synthase sulfur-carrier protein]-C-terminal Gly-Gly + ATP + H(+) = [molybdopterin-synthase sulfur-carrier protein]-C-terminal Gly-Gly-AMP + diphosphate
Not found in this genome: ModA (COG0725), ModB (COG4149), ModC (COG4148), MoaA (COG2896), MoaC (COG0315), MoaE (COG0314), MoaD (COG1977), MobA (COG0746), MobB (COG1763), MoeA (COG0303), MoaB (COG0521)
